Aradu.8P3KF targets
Arachis duranensis, PlantRegMap

Method: promoter motif matches that lie in conserved elements or pass the FunTFBS conservation filter

Targets with a functional binding site (FunTFBS) (138):
Aradu.012LD, Aradu.07IHT, Aradu.0GN3Y, Aradu.0R12J, Aradu.16UB8, Aradu.16YSS, Aradu.19K4C, Aradu.1X8KR, Aradu.20C5J, Aradu.2CQ5F, Aradu.2DG1V, Aradu.32ETH, Aradu.4ET7S, Aradu.4R55W, Aradu.5S7A7, Aradu.60KGU, Aradu.62I6K, Aradu.65QW9, Aradu.6CQ40, Aradu.6M9LZ, Aradu.6Q9FP, Aradu.6RE94, Aradu.71JL3, Aradu.743RI, Aradu.786V9,
Aradu.7K688, Aradu.7UE4L, Aradu.82VWS, Aradu.84KC0, Aradu.8J3WC, Aradu.8M6EJ, Aradu.8QL8W, Aradu.8S2E3, Aradu.8WP5Z, Aradu.8XZ5H, Aradu.9Q4WD, Aradu.9TG4T, Aradu.9W4JC, Aradu.A1EFP, Aradu.A6CNP, Aradu.ABK5U, Aradu.AQ9PW, Aradu.AW6NB, Aradu.AXZ8K, Aradu.B1CQK, Aradu.BAG0N, Aradu.BU6Y2, Aradu.BZ2JW, Aradu.CL8S6, Aradu.CV1R5,
Aradu.D588D, Aradu.E73F6, Aradu.EC406, Aradu.EN5VX, Aradu.EX55Q, Aradu.F623P, Aradu.F6LZ6, Aradu.F81FV, Aradu.FB7GW, Aradu.G1J98, Aradu.G28T8, Aradu.G44IN, Aradu.G4CPD, Aradu.GT6LC, Aradu.H3RB7, Aradu.H714D, Aradu.H7D8L, Aradu.HD893, Aradu.HFI9K, Aradu.HW7MK, Aradu.I08WU, Aradu.I5YJE, Aradu.J3DKY, Aradu.J4C77, Aradu.J9L3L,
Aradu.JHI2F, Aradu.JI7Q5, Aradu.JI7QV, Aradu.JKI99, Aradu.KVX0Z, Aradu.L3GA1, Aradu.L80D4, Aradu.LM1DV, Aradu.LP9ZI, Aradu.LTA3C, Aradu.M4LWP, Aradu.M7213, Aradu.M9FCY, Aradu.MA4M4, Aradu.ME16A, Aradu.N5MEH, Aradu.NTN47, Aradu.P1BBN, Aradu.Q74TI, Aradu.QQB0D, Aradu.QUR5S, Aradu.R0AGT, Aradu.R2K02, Aradu.R56GY, Aradu.R93S8,
Aradu.R9EJP, Aradu.RB60U, Aradu.S37LQ, Aradu.SB00U, Aradu.SSN7P, Aradu.TL4BN, Aradu.TVX9T, Aradu.UB9SW, Aradu.UR38U, Aradu.V0CGL, Aradu.V7BYP, Aradu.V7KPZ, Aradu.VA1N9, Aradu.VC3NJ, Aradu.VHJ4V, Aradu.W162D, Aradu.W4DDQ, Aradu.W8ZLZ, Aradu.WB15T, Aradu.WPE6M, Aradu.WRP09, Aradu.WS3DN, Aradu.WU4A9, Aradu.WV9NP, Aradu.WZ2TS,
Aradu.X0CJD, Aradu.X6FMF, Aradu.YAX06, Aradu.YB9HI, Aradu.YUY1S, Aradu.Z0JID, Aradu.Z1AGZ, Aradu.Z1H9W, Aradu.Z3LCB, Aradu.ZA3DU, Aradu.ZF76E, Aradu.ZI9JN, Aradu.ZTH8V

Targets with a motif in a conserved element (234):
Aradu.XZP9V Aradu.HDY8S Aradu.MNT8K Aradu.H7DQX Aradu.K8V1Y Aradu.RB14Z Aradu.Q0YIY Aradu.RG76L Aradu.Y8MW5 Aradu.RED3H Aradu.Z07JX Aradu.I567U Aradu.8ML5D Aradu.IF8ID Aradu.25735 Aradu.0291B Aradu.WGS6J Aradu.ZV1K1 Aradu.Y178G Aradu.DC12J Aradu.9Q1AJ Aradu.IG2QJ Aradu.RL2B3 Aradu.8766K Aradu.0D5YN
Aradu.PM16R Aradu.H5024 Aradu.7W6T8 Aradu.8W2VS Aradu.MP1E2 Aradu.F7F2B Aradu.I45ZR Aradu.UJ61F Aradu.L3Q6E Aradu.Q1NTT Aradu.EX52R Aradu.R082J Aradu.R6UC6 Aradu.X60Z8 Aradu.7W3FC Aradu.4IR6I Aradu.XDM1U Aradu.SL14E Aradu.YH413 Aradu.0S9RM Aradu.89LRP Aradu.46TFL Aradu.Q4JCR Aradu.J2IBJ Aradu.8U98A
Aradu.X8GSW Aradu.Z87JB Aradu.XX2R4 Aradu.IYZ29 Aradu.9CA80 Aradu.41739 Aradu.DK5WH Aradu.UF2ZT Aradu.TW0A0 Aradu.A42Y8 Aradu.IYJ7N Aradu.QEI94 Aradu.X5630 Aradu.77GNE Aradu.63FUW Aradu.NUY55 Aradu.X07AI Aradu.3MJ9T Aradu.42YD4 Aradu.WHT5K Aradu.G8BZQ Aradu.X6DVK Aradu.WAT9N Aradu.ZAK9S Aradu.H5F8W
Aradu.E52Z4 Aradu.P0DI4 Aradu.95TME Aradu.98KS9 Aradu.GM7SL Aradu.47VKV Aradu.QL5QA Aradu.QXP1C Aradu.MRR38 Aradu.NY0ZP Aradu.9V6NM Aradu.LH6AV Aradu.ZH9NQ Aradu.31RFE Aradu.ZTJ12 Aradu.A68HE Aradu.D9QEL Aradu.CQ85M Aradu.E7E3E Aradu.U5CVT Aradu.3V6IR Aradu.N9ZS9 Aradu.U6HMB Aradu.Y1MNV Aradu.CHD0U
Aradu.YM4KE Aradu.L6509 Aradu.5113I Aradu.X32YA Aradu.09H6L Aradu.PV6IF Aradu.TIC84 Aradu.SM4R2 Aradu.B4GGZ Aradu.VCD0R Aradu.2I32N Aradu.A7WR2 Aradu.8KQ2C Aradu.YTF7E Aradu.B2Y79 Aradu.0IH2R Aradu.D88HN Aradu.33Q41 Aradu.E2BAC Aradu.1A3FB Aradu.PIA7H Aradu.H6K8J Aradu.Q7TCS Aradu.64PSN Aradu.NV3GB
Aradu.LQH2Y Aradu.ZE0ZY Aradu.GAW9B Aradu.9P5ZV Aradu.R1862 Aradu.72WNN Aradu.C2STD Aradu.5MM0E Aradu.D8UDW Aradu.XAX6Y Aradu.YV0Y1 Aradu.HK2NU Aradu.D4RGN Aradu.N09A5 Aradu.G244P Aradu.RJA7P Aradu.IN2W2 Aradu.L4EJ6 Aradu.IWT7W Aradu.R8C4V Aradu.CJG1X Aradu.FR1WN Aradu.Y4UTY Aradu.5CR2H Aradu.3A2M2
Aradu.LT5WZ Aradu.N2G7A Aradu.6FT5K Aradu.G696X Aradu.3D2PD Aradu.K65B5 Aradu.80EYC Aradu.DYF0M Aradu.GH8LH Aradu.PZ2PD Aradu.U31WK Aradu.EJB44 Aradu.T2T0P Aradu.E9P6L Aradu.DUE48 Aradu.X16AU Aradu.31GIY Aradu.792W7 Aradu.J09QX Aradu.3L1J2 Aradu.M0WLK Aradu.HVU05 Aradu.56ZRQ Aradu.BNU8F Aradu.QR44H
Aradu.M3TZB Aradu.8Z92W Aradu.7244H Aradu.L195Q Aradu.7BI0U Aradu.ENY3V Aradu.2E7W8 Aradu.583N0 Aradu.RM381 Aradu.VA2XQ Aradu.KC1IN Aradu.Y6P6G Aradu.Q4G7J Aradu.SKS95 Aradu.475M7 Aradu.1R8GF Aradu.59T83 Aradu.KI4TB Aradu.RJZ23 Aradu.1410G Aradu.Y5WFV Aradu.3838F Aradu.0GK1P Aradu.SGK85 Aradu.5Z6ML
Aradu.IYZ9W Aradu.22BDB Aradu.T8QK7 Aradu.LF9C0 Aradu.SA2KN Aradu.YC61T Aradu.GX9A4 Aradu.V95S0 Aradu.ZEL8X Aradu.JG252 Aradu.L3NRF Aradu.Q1CYX Aradu.R72K7 Aradu.B9MTD Aradu.MA612 Aradu.04L8A Aradu.P6CBV Aradu.EU6TW Aradu.XWZ7Z Aradu.U33B1 Aradu.W3NUX Aradu.QYF40 Aradu.Q2JMX Aradu.M0PP9 Aradu.UDC1Q
Aradu.92WNW Aradu.RE11W Aradu.A8347 Aradu.QX6TK Aradu.EET0S Aradu.K6L2T Aradu.FJQ8M Aradu.4EB0K Aradu.TA4YU
